Organism: Helianthus annuus
Source: MapMan bin assignment (PLAZA 5.0)

Genes assigned to this bin (35):
HanXRQChr01g0002591, HanXRQChr01g0027311, HanXRQChr01g0030351, HanXRQChr02g0049351, HanXRQChr02g0056271, HanXRQChr02g0056411, HanXRQChr03g0069061, HanXRQChr04g0094581, HanXRQChr04g0115291, HanXRQChr05g0133991, HanXRQChr05g0139341, HanXRQChr07g0195621, HanXRQChr07g0200901, HanXRQChr08g0229991, HanXRQChr08g0230141, HanXRQChr09g0244261, HanXRQChr09g0259881, HanXRQChr09g0262061, HanXRQChr09g0265501, HanXRQChr09g0274201, HanXRQChr10g0296651, HanXRQChr10g0310171, HanXRQChr11g0323551, HanXRQChr11g0323801, HanXRQChr12g0369011,
HanXRQChr12g0370711, HanXRQChr12g0372611, HanXRQChr12g0376411, HanXRQChr13g0396481, HanXRQChr14g0443001, HanXRQChr14g0446701, HanXRQChr14g0460891, HanXRQChr15g0473861, HanXRQChr15g0490791, HanXRQChr16g0499481

MapMan bin: RNA biosynthesis > transcriptional regulation > AP2/ERF  transcription factor superfamily > transcription factor (AP2)
Identifier: 15.5.7.3
Parent bin: RNA biosynthesis > transcriptional regulation > AP2/ERF  transcription factor superfamily
